MapMan bin: Solute transport > channels > MIP family > small basic intrinsic protein (SIP)
Species: Arabidopsis thaliana
Database: MapMan bin assignment (MapMan store resource 532)
Identifier: 24.3.1.4
Parent bin: Solute transport > channels > MIP family

Genes assigned to this bin (3):
- SIP1;2 (Aquaporin-like superfamily protein)
- SIP1A (small and basic intrinsic protein 1A)
- SIP2;1 (small and basic intrinsic protein 2;1)
